Organism: Amblyomma triste. Proteins placed by automatic annotation (unreviewed entries).

Other members. Genes: A0A023G7R8

Pathway: protein sumoylation (protein modification) in Amblyomma triste.
